Hormone signaling - Anopheles moucheti
KEGG pathway amou04081
Organism: Anopheles moucheti (Eukaryotes > Animals > Insects > Diptera)
Projected from a reference pathway through KEGG orthologs, so not all of it need apply to this organism.
Only part of this genome's gene assignments is listed here.
Class: Environmental Information Processing > Signaling molecules and interaction

## Interactions and regulation (reference wiring, genes placed by orthology)
* Galphaq group (Galphaq, Gbeta5, Ggamma30A, 128305401 [GNB1], 128305692 [GNB1], 128305813 [GNB1]) activates Plc21C/norpA.
* Urodilatin activates 128299614 [NPR1]/128303236 [NPR1].
* 128299614 [NPR1]/128303236 [NPR1] activates 3',5'-Cyclic GMP.
* 3',5'-Cyclic GMP activates for/128300514 [PRKG1]/128302065 [PRKG1].
* 128302983 [CRHR1] activates Galphaq group, Galphai group (Galphai, Galphao, Gbeta5, Ggamma30A, 128305401 [GNB1], 128305692 [GNB1], 128305813 [GNB1]) and Galphas group (Galphas, Gbeta5, Ggamma30A, 128305401 [GNB1], 128305692 [GNB1], 128305813 [GNB1]).
* Galphas group activates rut group (rut, Adcy2, Ac3, Adcy8, Ac13E).
* rut group activates 3',5'-Cyclic AMP.
* 3',5'-Cyclic AMP activates Pka-C1/128305965 [PKA].
* Galphai group inhibits rut group.
* 128300708 [HCRTR2] activates Galphaq group and Galphas group.
* Dopamine activates Dop1R1, Dop2R and the complex of Dop1R1 + Dop2R.
* Dop2R activates Galphai group.
* Dop1R1 activates Galphas group.
* Dop1R1 activates Galphaq group.
* Dop1R1 binds Dop2R.
* Galphai group activates Nos.
* 128309594 [INS]/128310331 [INS] activates 128297837 [INSR].
* Lgr1 activates Galphas group and Galphaq group.
* 3',5'-Cyclic AMP activates Epac.
* cta group (cta, Gbeta5, Ggamma30A, 128305401 [GNB1], 128305692 [GNB1], 128305813 [GNB1]) activates Rho1.
* Mad activates Med.
* Src64B activates Pi3K92E/Pi3K21B.

## Genes
* Pi3K92E (128306871): phosphatidylinositol 4,5-bisphosphate 3-kinase catalytic subunit beta isoform [K00922; EC 2.7.1.153]
* Pi3K21B (128300726): phosphoinositide-3-kinase regulatory subunit alpha/beta/delta [K02649]
* Dop1R1 (128310049): dopamine receptor D1 [K04144]
* Dop2R (128310469): dopamine receptor D2 [K04145]
* 128300708: hypocretin (orexin) receptor 2 [K04239]
* Lgr1 (128309493): thyrotropin receptor [K04249]
* 128305965: cAMP-dependent protein kinase catalytic subunit alpha-like [K04345; EC 2.7.11.11]
* Pka-C1 (128310902): cAMP-dependent protein kinase catalytic subunit 1 [K04345; EC 2.7.11.11]
* cta (128305938): guanine nucleotide-binding protein subunit alpha homolog [K04346]
* Epac (128301082): Rap guanine nucleotide exchange factor 4 [K04351]
* hop (128300908): tyrosine-protein kinase hopscotch [K04447; EC 2.7.10.2]
* Med (128310115): mothers against decapentaplegic homolog 4 [K04501]
* Rho1 (128301438): ras-like GTP-binding protein Rho1 isoform X1 [K04513]
* 128309594: LIRP-like [K04526]
* 128310331: probable insulin-like peptide 2 [K04526]
* 128297837: insulin-like receptor [K04527; EC 2.7.10.1]
* Galphao (128302329): G protein alpha o subunit isoform X1 [K04534]
* 128305401: guanine nucleotide-binding protein subunit beta-1 [K04536]
* 128305692: guanine nucleotide-binding protein subunit beta-1-like [K04536]
* 128305813: guanine nucleotide-binding protein subunit beta-1 [K04536]
* Gbeta5 (128296804): guanine nucleotide-binding protein subunit beta-5 [K04539]
* Ggamma30A (128303103): guanine nucleotide-binding protein G(I)/G(S)/G(O) subunit gamma-13 [K04547]
* 128302983: diuretic hormone receptor-like [K04578]
* Galphai (128301161): G protein alpha i subunit [K04630]
* Galphas (128298445): guanine nucleotide-binding protein G(s) subunit alpha [K04632]
* Galphaq (128306018): guanine nucleotide-binding protein G(q) subunit alpha isoform X1 [K04634]
* sax (128300417): activin receptor type-1 isoform X1 [K04675; EC 2.7.11.30]
* Mad (128305755): mothers against decapentaplegic homolog 1 [K04676]
* Src64B (128300619): tyrosine-protein kinase Src64B [K05704; EC 2.7.10.2]
* Plc21C (128305570): 1-phosphatidylinositol 4,5-bisphosphate phosphodiesterase classes I and II [K05858; EC 3.1.4.11]
* norpA (128309931): 1-phosphatidylinositol 4,5-bisphosphate phosphodiesterase [K05858; EC 3.1.4.11]
* AdipoR (128304047): adiponectin receptor [K07297]
* Lkb1 (128309154): serine/threonine-protein kinase stk11 [K07298; EC 2.7.11.1]
* 128300514: cGMP-dependent protein kinase, isozyme 1-like [K07376; EC 2.7.11.12]
* 128302065: cGMP-dependent protein kinase 1 [K07376; EC 2.7.11.12]
* for (128304957): cGMP-dependent protein kinase, isozyme 2 forms cD5/T2 isoform X1 [K07376; EC 2.7.11.12]
* rut (128307435): Ca(2+)/calmodulin-responsive adenylate cyclase [K08041; EC 4.6.1.1]
* Adcy2 (128299462): adenylate cyclase type 2 [K08042; EC 4.6.1.1]
* Ac3 (128302096): adenylate cyclase type 3 [K08043; EC 4.6.1.1]
* Adcy8 (128301920): adenylyl cyclase 78C [K08048; EC 4.6.1.1]
* Ac13E (128306395): adenylate cyclase type 9 [K08049; EC 4.6.1.1]
* kar (128301793): MFS transporter, MCT family, solute carrier family 16 (monocarboxylic acid transporters), member 10 [K08187]
* 128299614: atrial natriuretic peptide receptor 2 [K12323; EC 4.6.1.2]
* 128303236: atrial natriuretic peptide receptor 1 [K12323; EC 4.6.1.2]
* Nos (128300309): nitric oxide synthase [K13240; EC 1.14.13.39]
* tkv (128301272): bone morphogenetic protein receptor type-1B isoform X1 [K13578; EC 2.7.11.30]
